CDP-diacylglycerol biosynthesis in Exilibacterium tricleocarpae

Class: Phospholipid metabolism. Proteins placed by automatic annotation (unreviewed entries).

Sub-pathway: CDP-diacylglycerol from sn-glycerol 3-phosphate
Step 3 of 3: phosphatidate cytidylyltransferase (EC 2.7.7.41). Genes: FKG94_02060 (A0A545U859)
  a 1,2-diacyl-sn-glycero-3-phosphate + CTP + H(+) = a CDP-1,2-diacyl-sn-glycerol + diphosphate [RHEA:16229]
